LPS core biosynthesis in Morganella morganii subsp. morganii KT

Class: Bacterial outer membrane biogenesis. Proteins placed by automatic annotation (unreviewed entries).

Member: ADP-glyceromanno-heptose 6-epimerase (EC 5.1.3.20). Genes: hldD (MU9_546, J7TDR1)
  ADP-D-glycero-beta-D-manno-heptose = ADP-L-glycero-beta-D-manno-heptose [RHEA:17577]
Member: D-glycero-beta-D-manno-heptose-7-phosphate kinase (EC 2.7.1.167); D-glycero-beta-D-manno-heptose 1-phosphate adenylyltransferase (EC 2.7.7.70). Genes: hldE (MU9_868, J7TCY0)
  D-glycero-beta-D-manno-heptose 7-phosphate + ATP = D-glycero-beta-D-manno-heptose 1,7-bisphosphate + ADP + H(+) [RHEA:27473]
  D-glycero-beta-D-manno-heptose 1-phosphate + ATP + H(+) = ADP-D-glycero-beta-D-manno-heptose + diphosphate [RHEA:27465]
Member: lipid IVA 3-deoxy-D-manno-octulosonic acid transferase (EC 2.4.99.12); (Kdo)-lipid IVA 3-deoxy-D-manno-octulosonic acid transferase (EC 2.4.99.13). Genes: MU9_539 (M1RGY0)
  lipid IVA (E. coli) + CMP-3-deoxy-beta-D-manno-octulosonate = alpha-Kdo-(2->6)-lipid IVA (E. coli) + CMP + H(+) [RHEA:28066]
  alpha-Kdo-(2->6)-lipid IVA (E. coli) + CMP-3-deoxy-beta-D-manno-octulosonate = alpha-Kdo-(2->4)-alpha-Kdo-(2->6)-lipid IVA (E. coli) + CMP + H(+) [RHEA:28062]
